Clusters of the STRING functional association network
Organism: Eucalyptus grandis
Each line gives the genes, then the name.

EUGRSUZ_I00255, EUGRSUZ_I01024, EUGRSUZ_G00419, EUGRSUZ_E03635, EUGRSUZ_B02393 -> Mixed, incl. Cold-regulated 413 protein, and EamA domain
EUGRSUZ_E01880, EUGRSUZ_B00362, EUGRSUZ_B03044, EUGRSUZ_A00043, EUGRSUZ_A00042, ZFP6 -> Mixed, incl. Myb family transcription factor HRS1-like, and Plant peroxidase
EUGRSUZ_L02150, EUGRSUZ_H04608, A0A059BER5, EUGRSUZ_F02597, EUGRSUZ_F03775, ZFP4 -> Mixed, incl. ACT domain, and Mucilage biosynthetic process
A0A058ZW76, EUGRSUZ_E00803, EUGRSUZ_C04250, EUGRSUZ_B00351, EUGRSUZ_B02305, EUGRSUZ_A00201 -> Mixed, incl. Endosulphine, and Non-membrane spanning protein tyrosine kinase activity
EUGRSUZ_L01931, A0A058ZVM0, A0A058ZVT8, EUGRSUZ_J00840, EUGRSUZ_J02613, EUGRSUZ_H00191, EUGRSUZ_H00308, EUGRSUZ_H02543, EUGRSUZ_G03104, EUGRSUZ_F02493, EUGRSUZ_F03040, EUGRSUZ_F03236, EUGRSUZ_F03472, EUGRSUZ_F03695, EUGRSUZ_E01046, EUGRSUZ_E01039, EUGRSUZ_C01256, EUGRSUZ_C02094, EUGRSUZ_C02170, EUGRSUZ_C03057, EUGRSUZ_C04174, EUGRSUZ_B01859, EUGRSUZ_B03358, EUGRSUZ_A01794, EUGRSUZ_A01622 -> Mostly uncharacterized, incl. Protein of unknown function DUF1644, and Transcription factor AIB/MYC-like
A0A058ZVM0, A0A058ZVT8, EUGRSUZ_J02613, EUGRSUZ_H00191, EUGRSUZ_H00308, EUGRSUZ_H02543, EUGRSUZ_F02493, EUGRSUZ_F03236, EUGRSUZ_E01039, EUGRSUZ_C02094, EUGRSUZ_C02170, EUGRSUZ_C03057, EUGRSUZ_C04174, EUGRSUZ_B03358, EUGRSUZ_A01622 -> Mixed, incl. Protein of unknown function DUF1644, and Protein WAVE-DAMPENED 2-like
A0A058ZVM0, A0A058ZVT8, EUGRSUZ_H00308, EUGRSUZ_F02493, EUGRSUZ_C04174, EUGRSUZ_B03358 -> Mixed, incl. Protein of unknown function DUF1644, and Regulation of secondary cell wall biogenesis
EUGRSUZ_H00191, EUGRSUZ_F03236, EUGRSUZ_E01039, EUGRSUZ_C02094, EUGRSUZ_C02170, EUGRSUZ_C03057 -> Mixed, incl. Protein WAVE-DAMPENED 2-like, and BZR family
EUGRSUZ_L01931, EUGRSUZ_J00840, EUGRSUZ_G03104, EUGRSUZ_F03040, EUGRSUZ_F03472, EUGRSUZ_F03695, EUGRSUZ_E01046, EUGRSUZ_C01256, EUGRSUZ_B01859, EUGRSUZ_A01794 -> Mixed, incl. PAM2-containing protein CID1/CID2, and Protein of unknown function DUF789
EUGRSUZ_L01931, EUGRSUZ_G03104, EUGRSUZ_F03040, EUGRSUZ_F03472, EUGRSUZ_F03695 -> Mixed, incl. PAM2-containing protein CID1/CID2, and Homeobox-leucine zipper protein GLABRA2/ANL2/PDF2/ATML1-like
EUGRSUZ_J00840, EUGRSUZ_E01046, EUGRSUZ_C01256, EUGRSUZ_B01859, EUGRSUZ_A01794 -> Mixed, incl. Protein of unknown function DUF789, and LysM and putative peptidoglycan-binding domain-containing protein 1-4
A0A059A932, EUGRSUZ_G00989, EUGRSUZ_G02837, EUGRSUZ_F03311, EUGRSUZ_A00709 -> Mixed, incl. Regulation of glycolytic process, and Negative regulation of protein dephosphorylation
EUGRSUZ_K01068, EUGRSUZ_G00496, EUGRSUZ_G02466, EUGRSUZ_B02543, EUGRSUZ_B03944 -> Glycosyltransferase 61, and Cytochrome P450, E-class, group IV
EUGRSUZ_L01728, A0A058ZUB3, EUGRSUZ_L00740, EUGRSUZ_K02170, EUGRSUZ_K02830, EUGRSUZ_J01686, EUGRSUZ_J01665, EUGRSUZ_I02327, EUGRSUZ_H00066, EUGRSUZ_H02008, EUGRSUZ_G00640, EUGRSUZ_G02912, EUGRSUZ_G02910, EUGRSUZ_F02128, EUGRSUZ_F03312, EUGRSUZ_F04361, EUGRSUZ_F04360, EUGRSUZ_E04153, A0A059CI36, EUGRSUZ_C00964, EUGRSUZ_B02395, EUGRSUZ_B02272, EUGRSUZ_B02394, EUGRSUZ_B02396, EUGRSUZ_B04040, EUGRSUZ_A01289, EUGRSUZ_A02192, ZFP3 -> Mixed, incl. Cyclin-dependent kinase inhibitor, and EamA domain
EUGRSUZ_L01728, A0A058ZUB3, EUGRSUZ_K02170, EUGRSUZ_K02830, EUGRSUZ_J01686, EUGRSUZ_J01665, EUGRSUZ_I02327, EUGRSUZ_G00640, EUGRSUZ_G02912, EUGRSUZ_G02910, EUGRSUZ_F03312, A0A059CI36, EUGRSUZ_B02395, EUGRSUZ_B02272, EUGRSUZ_B02394, EUGRSUZ_B02396, EUGRSUZ_B04040, EUGRSUZ_A02192, ZFP3 -> Mostly uncharacterized, incl. Regulation of proton transport, and Cyclin-dependent kinase inhibitor
EUGRSUZ_L01728, A0A058ZUB3, EUGRSUZ_K02170, EUGRSUZ_J01665, EUGRSUZ_I02327, EUGRSUZ_F03312, A0A059CI36, EUGRSUZ_B02395, EUGRSUZ_B02394, EUGRSUZ_B04040, EUGRSUZ_A02192, ZFP3 -> Mostly uncharacterized, incl. Regulation of proton transport, and Cyclin-dependent kinase inhibitor
EUGRSUZ_K02170, EUGRSUZ_J01665, EUGRSUZ_I02327, EUGRSUZ_B02395, EUGRSUZ_A02192, ZFP3 -> Mixed, incl. Cyclin-dependent kinase inhibitor, and Heavy metal binding protein HIPP-like
EUGRSUZ_L01728, A0A058ZUB3, EUGRSUZ_F03312, A0A059CI36, EUGRSUZ_B02394, EUGRSUZ_B04040 -> Mixed, incl. Regulation of proton transport, and Viral genome replication
EUGRSUZ_K01365, EUGRSUZ_K02281, EUGRSUZ_K02549, LSM4, EUGRSUZ_K03403, EUGRSUZ_J01085, EUGRSUZ_J01102, LSM1, EUGRSUZ_I02692, EUGRSUZ_I02798, LSM5, EUGRSUZ_G01590, EUGRSUZ_G01588, EUGRSUZ_G01922, EUGRSUZ_G02109, EUGRSUZ_G03222, EUGRSUZ_F02007, EUGRSUZ_F02123, LSM1-2, EUGRSUZ_F02710, EUGRSUZ_F02870, EUGRSUZ_E02668, A0A059CC26, EUGRSUZ_D00553, EUGRSUZ_D00038, EUGRSUZ_D00552, EUGRSUZ_D02270, LSM8, EUGRSUZ_B03826, EUGRSUZ_A00597, EUGRSUZ_A02630 -> mRNA decay by 5 to 3 exoribonuclease, and Diphosphoinositol polyphosphate phosphohydrolase-like, NUDIX domain
EUGRSUZ_L00740, EUGRSUZ_H00066, EUGRSUZ_H02008, EUGRSUZ_F02128, EUGRSUZ_A01289 -> Protein serine/threonine kinase inhibitor activity, and Cyclin, C-terminal domain
EUGRSUZ_K00806, EUGRSUZ_K01646, EUGRSUZ_J00788, EUGRSUZ_J01526, EUGRSUZ_I00880, EUGRSUZ_H00492, EUGRSUZ_H02673, EUGRSUZ_G00355, EUGRSUZ_F01563, EUGRSUZ_C01322, EUGRSUZ_C01491, EUGRSUZ_C01507, EUGRSUZ_C01480, EUGRSUZ_C01450, EUGRSUZ_B00540, EUGRSUZ_B01313, EUGRSUZ_B02354, EUGRSUZ_B03047, EUGRSUZ_B03048, EUGRSUZ_B03841, EUGRSUZ_A02400, EUGRSUZ_A02868 -> Mixed, incl. Xyloglucan biosynthetic process, and Zinc finger protein WIP
EUGRSUZ_K01646, EUGRSUZ_J00788, EUGRSUZ_I00880, EUGRSUZ_H00492, EUGRSUZ_H02673, EUGRSUZ_G00355, EUGRSUZ_F01563, EUGRSUZ_C01322, EUGRSUZ_C01480, EUGRSUZ_B00540, EUGRSUZ_B01313, EUGRSUZ_B02354, EUGRSUZ_B03047, EUGRSUZ_A02400, EUGRSUZ_A02868 -> Mixed, incl. Xyloglucan biosynthetic process, and Zinc finger protein WIP
EUGRSUZ_J00788, EUGRSUZ_H00492, EUGRSUZ_C01322, EUGRSUZ_C01480, EUGRSUZ_B01313, EUGRSUZ_B02354, EUGRSUZ_A02400 -> Mixed, incl. Zinc finger protein WIP, and Glycosyltransferase 34
EUGRSUZ_K01646, EUGRSUZ_I00880, EUGRSUZ_G00355, EUGRSUZ_F01563, EUGRSUZ_B00540, EUGRSUZ_A02868 -> Mixed, incl. Xyloglucan biosynthetic process, and Proteoglycan biosynthetic process
EUGRSUZ_K00806, EUGRSUZ_J01526, EUGRSUZ_C01491, EUGRSUZ_C01507, EUGRSUZ_C01450, EUGRSUZ_B03048, EUGRSUZ_B03841 -> Mixed, incl. Rho GTPase-activating protein 1-5, and B3 domain-containing transcription factor LEC2-like
EUGRSUZ_K01365, EUGRSUZ_K02549, LSM4, EUGRSUZ_K03403, EUGRSUZ_J01085, EUGRSUZ_J01102, LSM1, EUGRSUZ_I02798, LSM5, EUGRSUZ_G01590, EUGRSUZ_G01588, EUGRSUZ_G01922, EUGRSUZ_G03222, EUGRSUZ_F02007, EUGRSUZ_F02123, LSM1-2, EUGRSUZ_F02710, EUGRSUZ_F02870, EUGRSUZ_E02668, A0A059CC26, EUGRSUZ_D00038, EUGRSUZ_D00552, EUGRSUZ_D02270, LSM8, EUGRSUZ_B03826, EUGRSUZ_A02630 -> mRNA decay by 5 to 3 exoribonuclease, and Diphosphoinositol polyphosphate phosphohydrolase-like, NUDIX domain
EUGRSUZ_J00366, A0A059B2N2, A0A059B390, A0A059B3Q4, EUGRSUZ_F00199 -> Methyltransferase, alpha-helical capping domain, and Transferase family
EUGRSUZ_L02074, EUGRSUZ_L02493, EUGRSUZ_L01503, EUGRSUZ_L01274, EUGRSUZ_L01672, EUGRSUZ_K00376, A0A058ZYZ6, EUGRSUZ_K00948, EUGRSUZ_K01534, EUGRSUZ_K02341, EUGRSUZ_K03374, EUGRSUZ_J00315, MLO-7, A0A059AL23, EUGRSUZ_I01594, EUGRSUZ_I01596, EUGRSUZ_I02294, EUGRSUZ_I02136, MLO-11, EUGRSUZ_I02802, EUGRSUZ_H00897, EUGRSUZ_H03876, A0A059B5P0, EUGRSUZ_H04425, EUGRSUZ_H04674, EUGRSUZ_G01909, EUGRSUZ_G01926, EUGRSUZ_G02461, EUGRSUZ_F01824, MLO-15, A0A059BZ33, A0A059BZC0, EUGRSUZ_E00528, EUGRSUZ_E00538, EUGRSUZ_E02517, EUGRSUZ_E03673, A0A059CE93, A0A059CEA0, EUGRSUZ_D01149, EUGRSUZ_D01172, A0A059CEJ2, EUGRSUZ_D01120, A0A059CF41, EUGRSUZ_D01152, EUGRSUZ_D01146, EUGRSUZ_D01151, EUGRSUZ_D02584, EUGRSUZ_C01175, EUGRSUZ_C01238, EUGRSUZ_C02440, EUGRSUZ_C02783, EUGRSUZ_C04033, EUGRSUZ_B01122, EUGRSUZ_B01085, EUGRSUZ_B02435, EUGRSUZ_B02761, EUGRSUZ_A00405 -> Mixed, incl. Aldehyde decarbonylase activity, and Mlo family
EUGRSUZ_L02074, EUGRSUZ_L02493, EUGRSUZ_L01503, EUGRSUZ_L01274, EUGRSUZ_L01672, EUGRSUZ_K00376, A0A058ZYZ6, EUGRSUZ_K00948, EUGRSUZ_K02341, EUGRSUZ_K03374, EUGRSUZ_J00315, MLO-7, A0A059AL23, EUGRSUZ_I01594, EUGRSUZ_I01596, EUGRSUZ_I02294, EUGRSUZ_I02136, MLO-11, EUGRSUZ_I02802, EUGRSUZ_H03876, EUGRSUZ_H04425, EUGRSUZ_H04674, EUGRSUZ_G01909, EUGRSUZ_G01926, EUGRSUZ_G02461, EUGRSUZ_F01824, MLO-15, A0A059BZ33, A0A059BZC0, EUGRSUZ_E00528, EUGRSUZ_E02517, EUGRSUZ_E03673, A0A059CE93, A0A059CEA0, EUGRSUZ_D01149, EUGRSUZ_D01172, A0A059CEJ2, EUGRSUZ_D01120, A0A059CF41, EUGRSUZ_D01152, EUGRSUZ_D01146, EUGRSUZ_D01151, EUGRSUZ_D02584, EUGRSUZ_C02440, EUGRSUZ_C02783, EUGRSUZ_B01122, EUGRSUZ_B01085, EUGRSUZ_B02435, EUGRSUZ_A00405 -> Mixed, incl. Aldehyde decarbonylase activity, and Mlo family
EUGRSUZ_L02493, EUGRSUZ_L01503, EUGRSUZ_L01274, EUGRSUZ_K03374, MLO-7, EUGRSUZ_I01594, EUGRSUZ_I01596, EUGRSUZ_I02294, MLO-11, EUGRSUZ_I02802, EUGRSUZ_H04425, EUGRSUZ_H04674, EUGRSUZ_G01926, EUGRSUZ_F01824, MLO-15, A0A059BZ33, A0A059BZC0, EUGRSUZ_E00528, EUGRSUZ_E03673, EUGRSUZ_D01120, EUGRSUZ_C02783, EUGRSUZ_B01085 -> Mixed, incl. Mlo family, and Protein of unknown function DUF3754
EUGRSUZ_L01503, EUGRSUZ_I01594, EUGRSUZ_I01596, EUGRSUZ_I02294, MLO-11, EUGRSUZ_I02802, EUGRSUZ_H04425, EUGRSUZ_H04674, A0A059BZ33, A0A059BZC0, EUGRSUZ_E00528, EUGRSUZ_E03673, EUGRSUZ_C02783, EUGRSUZ_B01085 -> Mixed, incl. Mlo family, and Protein of unknown function DUF3754
EUGRSUZ_I01594, MLO-11, EUGRSUZ_I02802, EUGRSUZ_H04425, EUGRSUZ_H04674, EUGRSUZ_E03673, EUGRSUZ_C02783 -> Mixed, incl. Polysome binding, and Protein of unknown function DUF3754
EUGRSUZ_K01365, EUGRSUZ_K02549, LSM4, EUGRSUZ_K03403, EUGRSUZ_J01085, EUGRSUZ_J01102, LSM1, EUGRSUZ_I02798, LSM5, EUGRSUZ_G01590, EUGRSUZ_G01588, EUGRSUZ_F02007, EUGRSUZ_F02123, LSM1-2, EUGRSUZ_F02710, A0A059CC26, EUGRSUZ_D00038, EUGRSUZ_D02270, LSM8, EUGRSUZ_B03826, EUGRSUZ_A02630 -> mRNA decay by 5 to 3 exoribonuclease, and D-aminoacyl-tRNA deacylase
EUGRSUZ_L01503, EUGRSUZ_I01596, EUGRSUZ_I02294, A0A059BZ33, A0A059BZC0, EUGRSUZ_E00528, EUGRSUZ_B01085 -> Mixed, incl. U-box domain, and Protein of unknown function DUF3754
EUGRSUZ_L02493, EUGRSUZ_L01274, EUGRSUZ_K03374, MLO-7, EUGRSUZ_F01824, EUGRSUZ_D01120 -> Mixed, incl. Protein secretion, and SecY
EUGRSUZ_K01365, LSM4, EUGRSUZ_K03403, LSM1, LSM5, EUGRSUZ_G01590, EUGRSUZ_G01588, LSM1-2, EUGRSUZ_F02710, EUGRSUZ_D00038, LSM8 -> U6 snRNP, and Sm-like protein Lsm1
EUGRSUZ_L02074, EUGRSUZ_K00376, A0A058ZYZ6, EUGRSUZ_K00948, EUGRSUZ_K02341, EUGRSUZ_I02136, EUGRSUZ_H03876, EUGRSUZ_G01909, EUGRSUZ_G02461, A0A059CE93, A0A059CEA0, EUGRSUZ_D01149, EUGRSUZ_D01172, A0A059CEJ2, A0A059CF41, EUGRSUZ_D01152, EUGRSUZ_D01146, EUGRSUZ_D01151, EUGRSUZ_D02584, EUGRSUZ_C02440, EUGRSUZ_B01122, EUGRSUZ_B02435, EUGRSUZ_A00405 -> Mixed, incl. Aldehyde decarbonylase activity, and Protein of unknown function DUF789
EUGRSUZ_K00376, A0A058ZYZ6, EUGRSUZ_K00948, EUGRSUZ_K02341, A0A059CEA0, A0A059CEJ2, A0A059CF41, EUGRSUZ_C02440, EUGRSUZ_B02435, EUGRSUZ_A00405 -> Mixed, incl. Aldehyde decarbonylase activity, and Protein of unknown function DUF789
A0A058ZYZ6, EUGRSUZ_K02341, A0A059CEA0, A0A059CEJ2, A0A059CF41 -> Aldehyde decarbonylase activity, and Protein of unknown function DUF789
EUGRSUZ_L02074, EUGRSUZ_I02136, EUGRSUZ_G01909, EUGRSUZ_G02461, EUGRSUZ_D01172, EUGRSUZ_D02584, EUGRSUZ_B01122 -> Mixed, incl. Metabolite repair, and Cell-cell recognition
